icosapentaenoate biosynthesis II (6-desaturase, mammals) in Hypericibacter adhaerens
Subsystem of Hypericibacter-adhaerens (paromita98/RECONSTRUCTION-OF-GENOME-SCALE-METABOLIC-MODEL), a genome-scale metabolic model of Hypericibacter adhaerens. It holds 33 reactions and 1 gene.

1. Butanoate:CoA ligase (AMP-forming), EC 6.2.1.3
   ATP + CoA + Butyrate => PPi + H+ + AMP + Butyryl-CoA  (cytosol)
   Genes: NZ_CP042582_1_3287269_3285674

2. Palmitate:CoA ligase (AMP-forming), EC 6.2.1.3
   ATP + CoA + Palmitate => PPi + H+ + AMP + Palmitoyl-CoA  (cytosol)
   Genes: NZ_CP042582_1_3287269_3285674

3. FACOAL140(ISO), EC 6.2.1.3
   ATP + CoA + fa1 => PPi + AMP + fa1coa  (cytosol)
   Genes: NZ_CP042582_1_3287269_3285674

4. FACOAL150(anteiso), EC 6.2.1.3
   ATP + CoA + fa4 => PPi + AMP + fa4coa  (cytosol)
   Genes: NZ_CP042582_1_3287269_3285674

5. FACOAL150(ISO), EC 6.2.1.3
   ATP + CoA + fa3 => PPi + AMP + fa3coa  (cytosol)
   Genes: NZ_CP042582_1_3287269_3285674

6. FACOAL160(ISO), EC 6.2.1.3
   ATP + CoA + fa6 => PPi + AMP + fa6coa  (cytosol)
   Genes: NZ_CP042582_1_3287269_3285674

7. FACOAL170(anteiso), EC 6.2.1.3
   ATP + CoA + fa12 => PPi + AMP + fa12coa  (cytosol)
   Genes: NZ_CP042582_1_3287269_3285674

8. FACOAL170(ISO), EC 6.2.1.3
   ATP + CoA + fa11 => PPi + AMP + fa11coa  (cytosol)
   Genes: NZ_CP042582_1_3287269_3285674

9. acyl-coenzyme A ligase, EC 6.2.1.3
   ATP + CoA + Myristic acid => PPi + H+ + AMP + Myristoyl-CoA  (cytosol)
   Genes: NZ_CP042582_1_3287269_3285674

10. fatty-acid-CoA ligase (decanoate transport via vectoral Co-A coupling), EC 6.2.1.3
   ATP [cytosol] + CoA [cytosol] + H+ [extracellular space] + Decanoate [extracellular space] => PPi [cytosol] + 2 H+ [cytosol] + AMP [cytosol] + Decanoyl-CoA [cytosol]
   Genes: NZ_CP042582_1_3287269_3285674

11. fatty-acid-CoA ligase (dodecanoate transport via vectoral Co-A coupling), EC 6.2.1.3
   ATP [cytosol] + CoA [cytosol] + H+ [extracellular space] + ddca [extracellular space] => PPi [cytosol] + 2 H+ [cytosol] + AMP [cytosol] + Lauroyl-CoA [cytosol]
   Genes: NZ_CP042582_1_3287269_3285674

12. fatty-acid-CoA ligase (tetradecanoate transport via vectoral Co-A coupling), EC 6.2.1.3
   ATP [cytosol] + CoA [cytosol] + H+ [extracellular space] + Myristic acid [extracellular space] => PPi [cytosol] + 2 H+ [cytosol] + AMP [cytosol] + Myristoyl-CoA [cytosol]
   Genes: NZ_CP042582_1_3287269_3285674

13. fatty-acid-CoA ligase (tetradecenoate transport via vectoral Co-A coupling), EC 6.2.1.3
   ATP [cytosol] + CoA [cytosol] + H+ [extracellular space] + tetradecenoate [extracellular space] => PPi [cytosol] + H+ [cytosol] + AMP [cytosol] + Tetradecenoyl-CoA [cytosol]
   Genes: NZ_CP042582_1_3287269_3285674

14. fatty-acid-CoA ligase (hexadecanoate transport via vectoral Co-A coupling), EC 6.2.1.3
   ATP [cytosol] + CoA [cytosol] + H+ [extracellular space] + Palmitate [extracellular space] => PPi [cytosol] + 2 H+ [cytosol] + AMP [cytosol] + Palmitoyl-CoA [cytosol]
   Genes: NZ_CP042582_1_3287269_3285674

15. fatty-acid-CoA ligase (hexadecenoate transport via vectoral Co-A coupling), EC 6.2.1.3
   ATP [cytosol] + CoA [cytosol] + H+ [extracellular space] + hexadecenoate [extracellular space] => PPi [cytosol] + H+ [cytosol] + AMP [cytosol] + Hexadecenoyl-CoA [cytosol]
   Genes: NZ_CP042582_1_3287269_3285674

16. fatty-acid-CoA ligase (octadecanoate transport via vectoral Co-A coupling), EC 6.2.1.3
   ATP [cytosol] + CoA [cytosol] + H+ [extracellular space] + ocdca [extracellular space] => PPi [cytosol] + 2 H+ [cytosol] + AMP [cytosol] + strcoa [cytosol]
   Genes: NZ_CP042582_1_3287269_3285674

17. fatty-acid-CoA ligase (octadecenoate transport via vectoral Co-A coupling), EC 6.2.1.3
   ATP [cytosol] + CoA [cytosol] + H+ [extracellular space] + octadecenoate [extracellular space] => PPi [cytosol] + H+ [cytosol] + AMP [cytosol] + Octadecenoyl-CoA [cytosol]
   Genes: NZ_CP042582_1_3287269_3285674

18. fatty-acid-CoA ligase (hexanoate transport via vectoral Co-A coupling), EC 6.2.1.3
   ATP [cytosol] + CoA [cytosol] + H+ [extracellular space] + Hexanoate [extracellular space] => PPi [cytosol] + 2 H+ [cytosol] + AMP [cytosol] + Hexanoyl-CoA [cytosol]
   Genes: NZ_CP042582_1_3287269_3285674

19. fatty-acid-CoA ligase (octanoate transport via vectoral Co-A coupling), EC 6.2.1.3
   ATP [cytosol] + CoA [cytosol] + H+ [extracellular space] + octanoate [extracellular space] => PPi [cytosol] + 2 H+ [cytosol] + AMP [cytosol] + Octanoyl-CoA [cytosol]
   Genes: NZ_CP042582_1_3287269_3285674

20. octanoyl-CoA ligase, EC 6.2.1.3
   ATP + CoA + octanoate => PPi + H+ + AMP + Octanoyl-CoA  (cytosol)
   Genes: NZ_CP042582_1_3287269_3285674

21. fatty-acid--CoA ligase (octadecynoate), EC 6.2.1.3
   ATP + CoA + octadecynoate => PPi + AMP + Octadecynoyl-CoA  (cytosol)
   Genes: NZ_CP042582_1_3287269_3285674

22. acyl-coenzyme A ligase, EC 6.2.1.3
   ATP + CoA + ocdca => PPi + H+ + AMP + strcoa  (cytosol)
   Genes: NZ_CP042582_1_3287269_3285674

23. acyl-coenzyme A ligase, EC 6.2.1.3
   ATP + CoA + ddca => PPi + H+ + AMP + Lauroyl-CoA  (cytosol)
   Genes: NZ_CP042582_1_3287269_3285674

24. fatty-acid--CoA ligase (decanoate), peroxisomal, EC 6.2.1.3
   ATP + CoA + Decanoate => PPi + H+ + AMP + Decanoyl-CoA  (cytosol)
   Genes: NZ_CP042582_1_3287269_3285674

25. fatty-acid--CoA ligase (Iso-C16:1), EC 6.2.1.3
   ATP + CoA + Fatty acid (Iso-C16:1) <=> PPi + H+ + AMP + Iso-C16:1 CoA  (cytosol)
   Genes: NZ_CP042582_1_3287269_3285674

26. fatty-acid--CoA ligase (anteiso-C17:1), EC 6.2.1.3
   ATP + CoA + Fatty acid (Anteiso-C17:1) <=> PPi + H+ + AMP + Anteiso-C17:1 CoA  (cytosol)
   Genes: NZ_CP042582_1_3287269_3285674

27. fatty-acid--CoA ligase (Iso-C17:1), EC 6.2.1.3
   ATP + CoA + Fatty acid (Iso-C17:1) <=> PPi + H+ + AMP + Iso-C17:1 CoA  (cytosol)
   Genes: NZ_CP042582_1_3287269_3285674

28. fatty-acid--CoA ligase (Iso-C14:0), EC 6.2.1.3
   ATP + CoA + fa1 => PPi + AMP + Iso-C14:0 CoA  (cytosol)
   Genes: NZ_CP042582_1_3287269_3285674

29. fatty-acid--CoA ligase (anteiso-C15:0), EC 6.2.1.3
   ATP + CoA + fa4 => PPi + AMP + Anteiso-C15:0 CoA  (cytosol)
   Genes: NZ_CP042582_1_3287269_3285674

30. fatty-acid--CoA ligase (Iso-C15:0), EC 6.2.1.3
   ATP + CoA + fa3 => PPi + AMP + Iso-C15:0 CoA  (cytosol)
   Genes: NZ_CP042582_1_3287269_3285674

31. fatty-acid--CoA ligase (Iso-C16:0), EC 6.2.1.3
   ATP + CoA + fa6 => PPi + AMP + Iso-C16:0 CoA  (cytosol)
   Genes: NZ_CP042582_1_3287269_3285674

32. fatty-acid--CoA ligase (Iso-C17:0), EC 6.2.1.3
   ATP + CoA + fa11 => PPi + AMP + Iso-C17:0 CoA  (cytosol)
   Genes: NZ_CP042582_1_3287269_3285674

33. acyl coa transferase (c18:1(c9)), EC 6.2.1.3
   ATP + CoA + Oleate => PPi + H+ + AMP + cis-octadec-9-enoyl-coa  (cytosol)
   Genes: NZ_CP042582_1_3287269_3285674